Pathway: clathrin-dependent synaptic vesicle endocytosis
Species: Canis lupus familiaris
Database: Rat Genome Database Pathway Ontology annotations
Description: Clathrin-dependent endocytosis is a major route for synaptic vesicle endocytosis.
Identifier: PW:0002432
Parent terms: is a synaptic vesicle endocytosis pathway
Child terms with annotated genes: altered clathrin-dependent synaptic vesicle endocytosis (2)
Evidence codes: ISO sequence orthology

Genes annotated directly (22):
- AP2A1 (adaptor related protein complex 2 subunit alpha 1): ISO PMID:22763746
- AP2A2 (adaptor related protein complex 2 subunit alpha 2): ISO PMID:22763746
- AP2B1 (adaptor related protein complex 2 subunit beta 1): ISO PMID:22763746
- AP2M1 (adaptor related protein complex 2 subunit mu 1): ISO PMID:22763746
- AP2S1 (adaptor related protein complex 2 subunit sigma 1): ISO PMID:22763746
- CLTA (clathrin light chain A): ISO PMID:22763746
- CLTB (clathrin light chain B): ISO PMID:22763746
- CLTC (clathrin heavy chain): ISO PMID:22763746
- DNAJC6 (DnaJ heat shock protein family (Hsp40) member C6): ISO PMID:22763746
- DNM1 (dynamin 1): ISO PMID:22763746
- DNM3 (dynamin 3): ISO PMID:22763746
- DNMBP (dynamin binding protein): ISO PMID:22763746
- EPN1 (epsin 1): ISO PMID:22763746
- EPS15 (epidermal growth factor receptor pathway substrate 15): ISO PMID:22763746
- HSPA8 (heat shock protein family A (Hsp70) member 8): ISO PMID:22763746
- ITSN1 (intersectin 1): ISO PMID:22763746
- PIP5K1C (phosphatidylinositol-4-phosphate 5-kinase type 1 gamma): ISO PMID:22763746
- SH3GL1 (SH3 domain containing GRB2 like 1, endophilin A2): ISO PMID:22763746
- SH3GL2 (SH3 domain containing GRB2 like 2, endophilin A1): ISO PMID:22763746
- SH3GL3 (SH3 domain containing GRB2 like 3, endophilin A3): ISO PMID:22763746
- SNAP91 (synaptosome associated protein 91): ISO PMID:22763746
- SYNJ1 (synaptojanin 1): ISO PMID:22763746
